L-methionine biosynthesis via salvage pathway in Usitatibacter rugosus

Class: Amino-acid biosynthesis. Proteins placed by automatic annotation (unreviewed entries).

Sub-pathway: L-methionine from S-methyl-5-thio-alpha-D-ribose 1-phosphate
Step 1 of 6: S-methyl-5-thioribose-1-phosphate isomerase (EC 5.3.1.23). Genes: mtnA (DSM104443_03355, A0A6M4GYB1)
  5-(methylsulfanyl)-alpha-D-ribose 1-phosphate = 5-(methylsulfanyl)-D-ribulose 1-phosphate [RHEA:19989]
  5-deoxy-alpha-D-ribose 1-phosphate = 5-deoxy-D-ribulose 1-phosphate [RHEA:61296]
